1,6-anhydro-N-acetylmuramate degradation in Halomonas beimenensis

Class: Amino-sugar metabolism. Proteins placed by automatic annotation (unreviewed entries).

Member: anhydro-N-acetylmuramic acid kinase (EC 2.7.1.170). Genes: anmK (BEI_0213, A0A291P2V5)
  1,6-anhydro-N-acetyl-beta-muramate + ATP + H2O = N-acetyl-D-muramate 6-phosphate + ADP + H(+) [RHEA:24952]
